Protein translocation > mitochondrion > inner mitochondrion membrane presequence-dependent insertion system > membrane insertase (Oxa1)
Salvia bowleyana, MapMan bin assignment (PLAZA 5.0)

Identifier: 23.2.5.1
Parent bin: Protein translocation > mitochondrion > inner mitochondrion membrane presequence-dependent insertion system

Genes assigned to this bin (3):
- SalBow1G4018
- SalBow8G0465
- SalBow1G0779
